# Solute transport > channels > ligand-gated cation channel (GLR)

Organism: Selaginella moellendorffii
Source: MapMan bin assignment (PLAZA 5.0)

Genes assigned to this bin (2):
- SMO116G0321
- SMO358G0332

Identifier: 24.3.9
Parent bin: Solute transport > channels
